# Nucleotide metabolism > purines > ribonucleotide (RN) anabolism > bifunctional aminoimidazole-carboximide RN transformylase and IMP cyclohydrolase (PUR9/10)

Organism: Arabidopsis thaliana
Source: MapMan bin assignment (MapMan store resource 532)

Genes assigned to this bin (1):
- AT2G35040 (AICARFT/IMPCHase bienzyme family protein)

Identifier: 6.1.1.9
Parent bin: Nucleotide metabolism > purines > ribonucleotide (RN) anabolism
